A KEGG organism pathway
Organism: Pseudomonas sediminis (Prokaryotes > Bacteria > other Gammaproteobacteria > Pseudomonas)
Derived from the reference map by orthology, which does not show that the pathway is active here.

Reaction sequence 1:
Step 1: L-Glutamate => gamma-L-Glutamyl-L-cysteine. ATP + L-Glutamate + L-Cysteine <=> ADP + Orthophosphate + gamma-L-Glutamyl-L-cysteine (R00894, EC 6.3.2.2). Catalysed by glutamate---cysteine ligase: HNQ25_22590; glutamate---cysteine ligase / carboxylate-amine ligase: HNQ25_12745.
Step 2: gamma-L-Glutamyl-L-cysteine => Glutathione. ATP + gamma-L-Glutamyl-L-cysteine + Glycine <=> ADP + Orthophosphate + Glutathione (R00497, EC 6.3.2.3). Catalysed by glutathione synthase: gshB (HNQ25_22370).

Further reactions:
* 5-Oxoproline => L-Glutamate. ATP + 5-Oxoproline + 2 H2O <=> ADP + Orthophosphate + L-Glutamate (R00251, EC 3.5.2.9). Catalysed by 5-oxoprolinase (ATP-hydrolysing) subunit A: HNQ25_10010, HNQ25_20170; 5-oxoprolinase (ATP-hydrolysing) subunit B: HNQ25_10005; 5-oxoprolinase (ATP-hydrolysing) subunit C: HNQ25_10000.
* NADPH + Glutathione disulfide => NADP+ + Glutathione. 2 Glutathione + NADP+ <=> Glutathione disulfide + NADPH + H+ (R00115, EC 1.8.1.7). Catalysed by glutathione reductase (NADPH): gorA (HNQ25_12700).
* Glutathione => Glutathione disulfide. Hydrogen peroxide + 2 Glutathione <=> Glutathione disulfide + 2 H2O (R00274, EC 1.11.1.9). Catalysed by glutathione peroxidase: HNQ25_06505, HNQ25_11080, HNQ25_15520.
* Glutathione => Cys-Gly + L-Glutamate. Glutathione + H2O <=> Cys-Gly + L-Glutamate (R00494, EC 3.4.19.13). Catalysed by gamma-glutamyltranspeptidase / glutathione hydrolase: ggt (HNQ25_03730).
* Cys-Gly => Glycine + L-Cysteine. Cys-Gly + H2O <=> L-Cysteine + Glycine (R00899, EC 3.4.11.1, 3.4.11.2). Catalysed by leucyl aminopeptidase: HNQ25_07315; aminopeptidase N: pepN (HNQ25_09945).
* Glutathione + L-Amino acid => (5-L-Glutamyl)-L-amino acid + Cys-Gly. Glutathione + L-Amino acid <=> Cys-Gly + (5-L-Glutamyl)-L-amino acid (R01262, EC 2.3.2.2). Catalysed by gamma-glutamyltranspeptidase / glutathione hydrolase: ggt.
* RX + Glutathione => R-S-Glutathione. RX + Glutathione <=> Halide + R-S-Glutathione (R03522, EC 2.5.1.18). Catalysed by glutathione S-transferase: HNQ25_07500, HNQ25_08520, HNQ25_11105, HNQ25_14520, HNQ25_19585.
* R-S-Glutathione => R-S-Cysteinylglycine + L-Glutamate. R-S-Glutathione + H2O <=> R-S-Cysteinylglycine + L-Glutamate (R03916, EC 2.3.2.2). Catalysed by gamma-glutamyltranspeptidase / glutathione hydrolase: ggt.
* R-S-Cysteinylglycine => S-Substituted L-cysteine + Glycine. R-S-Cysteinylglycine + H2O <=> S-Substituted L-cysteine + Glycine (R04951, EC 3.4.11.1, 3.4.11.2). Catalysed by leucyl aminopeptidase: HNQ25_07315; aminopeptidase N: pepN.
* NADP+ => NADPH. Isocitrate + NADP+ <=> 2-Oxoglutarate + CO2 + NADPH + H+ (R00267, EC 1.1.1.42). Catalysed by isocitrate dehydrogenase: icd (HNQ25_13475), HNQ25_13480.
* NADP+ => NADPH. beta-D-Glucose 6-phosphate + NADP+ <=> D-Glucono-1,5-lactone 6-phosphate + NADPH + H+ (R02736, EC 1.1.1.363, 1.1.1.49). Catalysed by glucose-6-phosphate 1-dehydrogenase: HNQ25_02160, zwf (HNQ25_09000).
* L-Ornithine => Putrescine. L-Ornithine <=> Putrescine + CO2 (R00670, EC 4.1.1.17). Catalysed by ornithine decarboxylase: HNQ25_20180.

Name of this pathway: Glutathione metabolism - Pseudomonas sediminis
KEGG pathway psej00480
Class: Metabolism > Metabolism of other amino acids

Modules complete in this genome:
* Glutathione biosynthesis, glutamate => glutathione (M00118)
